Organism: Gardnerella vaginalis. Proteins placed by automatic annotation (unreviewed entries).

Sub-pathway: GMP from XMP (L-Gln route)
Step 1 of 1: GMP synthase (glutamine-hydrolyzing) (EC 6.3.5.2). Genes: guaA (AXE76_01020, A0A3E1IPB8)
  XMP + L-glutamine + ATP + H2O = GMP + L-glutamate + AMP + diphosphate + 2 H(+) [RHEA:11680]

Pathway: GMP biosynthesis (purine metabolism) in Gardnerella vaginalis.
